Organism: Marinithermus hydrothermalis DSM 14884, genome GCF_000195335.1 (Deinococcota); 11 of 11 orthologous groups of one pathway present.

- PrsA, Phosphoribosylpyrophosphate synthetase (COG0462; EC 2.7.6.1): MARKY_RS02005 (WP_013703203.1, 308 aa), MARKY_RS03270 (WP_041657796.1, 313 aa)
  D-ribose 5-phosphate + ATP = 5-phospho-alpha-D-ribose 1-diphosphate + AMP + H(+)
- HisG, ATP phosphoribosyltransferase (COG0040; EC 2.4.2.17): MARKY_RS00735 (WP_013702957.1, 209 aa)
  1-(5-phospho-beta-D-ribosyl)-ATP + diphosphate = 5-phospho-alpha-D-ribose 1-diphosphate + ATP
- HisI2, Phosphoribosyl-ATP pyrophosphohydrolase (COG0140; EC 3.6.1.31): MARKY_RS07425 (WP_013704259.1, 206 aa)
  1-(5-phospho-beta-D-ribosyl)-ATP + H2O = 1-(5-phospho-beta-D-ribosyl)-5'-AMP + diphosphate + H(+)
- HisI1, Phosphoribosyl-AMP cyclohydrolase (COG0139; EC 3.5.4.19): MARKY_RS07425 (WP_013704259.1, 206 aa)
  1-(5-phospho-beta-D-ribosyl)-5'-AMP + H2O = 1-(5-phospho-beta-D-ribosyl)-5-[(5-phospho-beta-D-ribosylamino)methylideneamino]imidazole-4-carboxamide
- HisA, Phosphoribosylformimino-5-aminoimidazole carboxamide ribonucleotide (ProFAR) isomerase (COG0106; EC 5.3.1.16): MARKY_RS04330 (WP_041657814.1, 237 aa)
  1-(5-phospho-beta-D-ribosyl)-5-[(5-phospho-beta-D-ribosylamino)methylideneamino]imidazole-4-carboxamide = 5-[(5-phospho-1-deoxy-D-ribulos-1-ylimino)methylamino]-1-(5-phospho-beta-D-ribosyl)imidazole-4-carboxamide
- HisF, Imidazole glycerol-phosphate, synthase subunit (COG0107; EC 4.3.2.10): MARKY_RS07420 (WP_013704258.1, 256 aa)
  5-[(5-phospho-1-deoxy-D-ribulos-1-ylimino)methylamino]-1-(5-phospho-beta-D-ribosyl)imidazole-4-carboxamide + L-glutamine = D-erythro-1-(imidazol-4-yl)glycerol 3-phosphate + 5-amino-1-(5-phospho-beta-D-ribosyl)imidazole-4-carboxamide + L-glutamate + H(+)
- HisH, Imidazole glycerol-phosphate synthase, glutamine amidotransferase subunit (COG0118; EC 4.3.2.10): MARKY_RS03305 (WP_013703451.1, 199 aa)
  5-[(5-phospho-1-deoxy-D-ribulos-1-ylimino)methylamino]-1-(5-phospho-beta-D-ribosyl)imidazole-4-carboxamide + L-glutamine = D-erythro-1-(imidazol-4-yl)glycerol 3-phosphate + 5-amino-1-(5-phospho-beta-D-ribosyl)imidazole-4-carboxamide + L-glutamate + H(+)
- HisB2, Imidazole glycerol-phosphate dehydratase (COG0131; EC 4.2.1.19): MARKY_RS03300 (WP_013703450.1, 194 aa)
  D-erythro-1-(imidazol-4-yl)glycerol 3-phosphate = 3-(imidazol-4-yl)-2-oxopropyl phosphate + H2O
- HisB1/GmhB, Histidinol phosphatase, HAD superfamily (COG0241; EC 3.1.3.15): MARKY_RS08325 (WP_013704437.1, 415 aa)
  L-histidinol phosphate + H2O = L-histidinol + phosphate
- HIS2, Histidinol phosphatase, PHP family (COG1387; EC 3.1.3.15): MARKY_RS09355 (WP_013704640.1, 536 aa), MARKY_RS09405 (WP_013704650.1, 262 aa)
  L-histidinol phosphate + H2O = L-histidinol + phosphate
- HisD, Histidinol dehydrogenase (COG0141; EC 1.1.1.23): MARKY_RS05010 (WP_245526797.1, 434 aa)
  L-histidinol + 2 NAD(+) + H2O = L-histidine + 2 NADH + 3 H(+)

Pathway or system: Histidine biosynthesis.
